A pathway in Pan troglodytes.

How the pathway is wired:
- TFAP2A leads to IRF6
- IRF6 inhibits TP63
- IRF6 leads to ARHGAP29
- TP63 leads to IRF6
- TGFB3 leads to IRF6
- TGFB3 leads to RHOA
- [WNT signaling] leads to RHOA
- RHOA:GTP complex is converted to RHOA:GDP complex (catalysed by ARHGAP29)
- RHOA:GDP complex leads to ([Cell migration], [EMT])
- RHOA:GDP complex is converted to RHOA:GTP complex (catalysed by ARHGEF2)

Members (7): RHOA, ARHGAP29, IRF6, ARHGEF2, TFAP2A, TP63, TGFB3

Compounds: GTP (HMDB0001440), GDP (HMDB0000960)

Pathway name: Hypothetical craniofacial development pathway
Organism: Pan troglodytes. WikiPathways WP3655.
This pathway was inferred from Homo sapiens pathway WP3655.gpml (WP3655_r142023) with a 100.0% conversion rate.
Classified as: signaling pathway; cleft lip; signaling pathway pertinent to development

Hypothetical pathway linking cranio-facial development pathway (IRF6, TP63, TFAP2A, and TGFB3) to Rho signaling pathway through ARHGAP29 regulation. Authors of literature suspect that a decrease of ARHGAP29 concentration would result in more active form, Rho-GTP, which would down-regulate cranio-facial development genes. An implication of this active Rho-GTP may be the formation of cleft lip. This pathway is based on figure 4 from Leslie et al.

Linked pathways: Cell migration; WNT signaling; EMT
Notes on components:
- [Cell migration]: Identifier Not Found
- [WNT signaling]: WNT Not Specified
- [EMT]: Identifier Not Found
References:
- Leslie EJ et al. (2012) Expression and mutation analyses implicate ARHGAP29 as the etiologic gene for the cleft lip with or without cleft palate locus identified by genome-wide association on chromosome 1p22. Birth Defects Res A Clin Mol Teratol. PMID 23008150